# Biosynthesis of enediyne antibiotics - Pseudonocardia broussonetiae
KEGG pathway pbro01059
Organism: Pseudonocardia broussonetiae (Prokaryotes > Bacteria > Actinomycetota > Pseudonocardia)
Projected from a reference pathway through KEGG orthologs, so not all of it need apply to this organism.
Class: Metabolism > Metabolism of terpenoids and polyketides

Reactions
2,7-Dihydroxy-5-methyl-1-naphthoate => 2-Hydroxy-7-methoxy-5-methyl-1-naphthoate. S-Adenosyl-L-methionine + 2,7-Dihydroxy-5-methyl-1-naphthoate <=> S-Adenosyl-L-homocysteine + 2-Hydroxy-7-methoxy-5-methyl-1-naphthoate (R10963, EC 2.1.1.303). Catalysed by 2,7-dihydroxy-5-methyl-1-naphthoate 7-O-methyltransferase: HOP40_34045.
D-Mannose 1-phosphate <=> NDP-D-mannose (R11429). Catalysed by NDP-mannose synthase: HOP40_15605.

Other genes on the map
HOP40_01530: epoxide hydrolase [K21159]
HOP40_09985: alpha/beta fold hydrolase [K21159]
HOP40_17725: epoxide hydrolase [K21159]
